Organism: Pandoraea nosoerga. Proteins placed by automatic annotation (unreviewed entries).

Sub-pathway: xanthine from guanine
Step 1 of 1: guanine deaminase (EC 3.5.4.3). Genes: PNO31109_01737 (A0A5E4U0H7)
  guanine + H2O + H(+) = xanthine + NH4(+) [RHEA:14665]

Pathway: guanine degradation (purine metabolism) in Pandoraea nosoerga.
